One subsystem of EMBL GEMs Polaribacter reichenbachii 6Alg 8T, a genome-scale metabolic model of Polaribacter reichenbachii 6Alg 8T: 98 reactions and 81 genes.
The model file names no subsystems; reactions are grouped by the subsystem or pathway that their identifiers have in BiGG, VMH, KEGG or MetaCyc, so a group may be only a fragment of its pathway.

reaction | equation | compartment | EC | gene rule | PMID
4-aminobenzoate synthase | 4-amino-4-deoxychorismate -> 4-Aminobenzoate + H+ + Pyruvate | cytosol | 4.1.3.38 | WP_068357615.1 or WP_068364071.1 | -
Dihydropteroate synthase | 4-Aminobenzoate + 6-hydroxymethyl-dihydropterin pyrophosphate -> Dihydropteroate + Diphosphate | cytosol | 2.5.1.15 | WP_068356302.1 | -
Dihydrofolate synthase | ATP + Dihydropteroate + L-Glutamate -> ADP + 7,8-Dihydrofolate + H+ + Phosphate | cytosol | 6.3.2.17 | WP_068359417.1 | -
Dihydrofolate reductase | 7,8-Dihydrofolate + H+ + NADPH <-> NADP+ + 5,6,7,8-Tetrahydrofolate | cytosol | 1.5.1.3 | WP_068355925.1 | -
1-deoxy-D-xylulose 5-phosphate synthase | Glyceraldehyde 3-phosphate + H+ + Pyruvate -> CO2 + 1-deoxy-D-xylulose 5-phosphate | cytosol | 2.2.1.7 | WP_068355641.1 | -
Pyridoxine 5'-phosphate synthase | 1-deoxy-D-xylulose 5-phosphate + NAD+ + O-Phospho-4-hydroxy-L-threonine -> CO2 + H+ + 2 H2O + NADH + Pyridoxine 5'-phosphate + Phosphate | cytosol | - | WP_068361682.1 or (WP_068356358.1 and WP_068361682.1) | -
Pyridoxine 5'-phosphate oxidase | O2 + Pyridoxine 5'-phosphate -> Hydrogen peroxide + Pyridoxal 5'-phosphate | cytosol | 1.4.3.5 | WP_068358261.1 | -
D-alanine transaminase | D-Alanine + Pyridoxal 5'-phosphate -> Pyridoxamine 5'-phosphate + Pyruvate | cytosol | - | WP_068359976.1 | -
Hypothetical enyme | H2O + Pyridoxamine 5'-phosphate -> Phosphate + Pyridoxamine | cytosol | 3.1.3.74 | - | -
Pyridoxamine 5'-phosphate oxidase | H2O + O2 + Pyridoxamine 5'-phosphate -> Hydrogen peroxide + Ammonium + Pyridoxal 5'-phosphate | cytosol | 1.4.3.5 | WP_068358261.1 | -
Alanine transaminase | L-Alanine + Pyridoxal 5'-phosphate -> Pyridoxamine 5'-phosphate + Pyruvate | cytosol | - | WP_068359976.1 | -
Thiazole phosphate synthesis | ATP + Dehydroglycine + 1-deoxy-D-xylulose 5-phosphate + H+ + IscS with bound sulfur + NADPH -> 4-Methyl-5-(2-phosphoethyl)-thiazole + AMP + CO2 + 2 H2O + IscS sulfur acceptor protein + NADP+ + Diphosphate | cytosol | - | - | -
Thiamine-phosphate diphosphorylase | 2-Methyl-4-amino-5-hydroxymethylpyrimidine diphosphate + 4-Methyl-5-(2-phosphoethyl)-thiazole + H+ -> Diphosphate + Thiamin monophosphate | cytosol | 2.5.1.3 | WP_068358057.1 or WP_068358062.1 | -
Thiamine-phosphate kinase | ATP + Thiamin monophosphate -> ADP + Thiamine diphosphate | cytosol | 2.7.4.16 | WP_068361131.1 | -
ISC Cysteine desulfuration | L-Cysteine + IscS sulfur acceptor protein -> L-Alanine + IscS with bound sulfur | cytosol | - | WP_068364128.1 | -
4-amino-2-methyl-5-phosphomethylpyrimidine synthetase | 5-amino-1-(5-phospho-D-ribosyl)imidazole + H2O -> 4-Amino-2-methyl-5-phosphomethylpyrimidine + 2 Formate + 4 H+ | cytosol | - | WP_068358054.1 | -
Phosphomethylpyrimidine kinase | 4-Amino-2-methyl-5-phosphomethylpyrimidine + ATP -> 2-Methyl-4-amino-5-hydroxymethylpyrimidine diphosphate + ADP | cytosol | 2.7.4.7 | WP_068358059.1 | -
4-amino-2-methyl-5-phosphomethylpyrimidine synthetase | 5-amino-1-(5-phospho-D-ribosyl)imidazole + H2O + NAD+ -> 4-Amino-2-methyl-5-phosphomethylpyrimidine + 2 Formate + 3 H+ + NADH | cytosol | - | WP_068358054.1 | -
Aspartate 1-decarboxylase | L-Aspartate + H+ -> Beta-Alanine + CO2 | cytosol | 4.1.1.15 | WP_068361602.1 | -
Pantothenate synthase | Beta-Alanine + ATP + (R)-Pantoate -> AMP + H+ + (R)-Pantothenate + Diphosphate | cytosol | 6.3.2.1 | WP_068361605.1 | -
Pantothenate kinase | ATP + (R)-Pantothenate -> D-4'-Phosphopantothenate + ADP + H+ | cytosol | 2.7.1.33 | WP_068359540.1 or WP_068363431.1 | -
Phosphopantothenate-cysteine ligase | D-4'-Phosphopantothenate + CTP + L-Cysteine -> N-((R)-4-Phosphopantothenoyl)-L-cysteine + CMP + H+ + Diphosphate | cytosol | 6.3.2.5 | WP_068365017.1 | -
Phosphopantothenoylcysteine decarboxylase | N-((R)-4-Phosphopantothenoyl)-L-cysteine + H+ -> CO2 + Pantetheine 4'-phosphate | cytosol | 4.1.1.36 | WP_068365017.1 | -
Pantetheine-phosphate adenylyltransferase | ATP + H+ + Pantetheine 4'-phosphate -> Dephospho-CoA + Diphosphate | cytosol | 2.7.7.3 | WP_068358495.1 | -
Dephospho-CoA kinase | ATP + Dephospho-CoA -> ADP + CoA + H+ | cytosol | 2.7.1.24 | WP_068359153.1 | -
L-aspartate oxidase | L-Aspartate + Fumarate -> H+ + Iminoaspartate + Succinate | cytosol | 1.5.99 | - | -
Quinolinate synthase | Dihydroxyacetone phosphate + Iminoaspartate -> 2 H2O + Phosphate + Quinolinate | cytosol | 2.5.1.72 | WP_068362412.1 | -
Nicotinate-nucleotide diphosphorylase (carboxylating) | 2 H+ + 5-Phospho-alpha-D-ribose 1-diphosphate + Quinolinate -> CO2 + Nicotinate D-ribonucleotide + Diphosphate | cytosol | 2.4.2.19 | WP_068364688.1 | -
Chorismate pyruvate lyase | Chorismate -> 4-Hydroxybenzoate + Pyruvate | cytosol | 4.1.3.40 | WP_068363629.1 | -
3,4-Dihydroxy-2-butanone-4-phosphate synthase | D-Ribulose 5-phosphate -> 3,4-dihydroxy-2-butanone 4-phosphate + Formate + H+ | cytosol | 4.1.99.12 | WP_068357919.1 | -
Riboflavin synthase | 4-(1-D-Ribitylamino)-5-aminouracil + 3,4-dihydroxy-2-butanone 4-phosphate -> 6,7-Dimethyl-8-(1-D-ribityl)lumazine + 2 H2O + Phosphate | cytosol | 2.5.1.78 | WP_068361679.1 or WP_068364390.1 or (WP_068361679.1 and WP_068364390.1) | -
Riboflavin synthase | 2 6,7-Dimethyl-8-(1-D-ribityl)lumazine -> 4-(1-D-Ribitylamino)-5-aminouracil + Riboflavin | cytosol | 2.5.1.9 | WP_068364390.1 or (WP_068361679.1 and WP_068364390.1) | -
Flavin reductase | H+ + NADPH + Riboflavin -> NADP+ + Reduced riboflavin | cytosol | 1.5.1.41 | WP_068359646.1 | -
Flavin reductase (NAD) | H+ + NADH + Riboflavin -> NAD+ + Reduced riboflavin | cytosol | 1.5.1.41 | WP_068359646.1 | -
Riboflavin kinase | ATP + Riboflavin -> ADP + FMN + H+ | cytosol | 2.7.1.26 | WP_068361520.1 | -
FMN adenylyltransferase | ATP + FMN + H+ -> FAD + Diphosphate | cytosol | 2.7.7.2 | WP_068361520.1 | -
FMN reductase | FMN + H+ + NADH -> Reduced FMN + NAD+ | cytosol | 1.5.1.42 | WP_068359355.1 | -
Erythrose 4-phosphate dehydrogenase | D-Erythrose 4-phosphate + H2O + NAD+ <-> 4-Phospho-D-erythronate + 2 H+ + NADH | cytosol | 1.2.1.72 | WP_068359121.1 | -
Erythronate 4-phosphate (4per) dehydrogenase | 4-Phospho-D-erythronate + NAD+ <-> H+ + NADH + 2-Oxo-3-hydroxy-4-phosphobutanoate | cytosol | 1.1.1.290 | WP_068361443.1 | -
O-Phospho-4-hydroxy-L-threonine:2-oxoglutarate aminotransferase | L-Glutamate + 2-Oxo-3-hydroxy-4-phosphobutanoate <-> 2-Oxoglutarate + O-Phospho-4-hydroxy-L-threonine | cytosol | 2.6.1.52 | - | -
4-Hydroxy-L-threonine synthase | H2O + O-Phospho-4-hydroxy-L-threonine -> 4-Hydroxy-L-threonine + Phosphate | cytosol | 4.2.3.1 | WP_068356873.1 | -
4-Hydroxy-L-threonine kinase | 4-Hydroxy-L-threonine + ATP -> ADP + H+ + O-Phospho-4-hydroxy-L-threonine | cytosol | 2.7.1 | - | -
GDP diphosphokinase | ATP + GDP -> AMP + H+ + Guanosine 3',5'-bis(diphosphate) | cytosol | 2.7.6.5 | WP_068360259.1 | -
Guanosine-3',5'-bis(diphosphate) 3'-diphosphatase | H2O + Guanosine 3',5'-bis(diphosphate) -> GDP + Diphosphate | cytosol | 3.1.7.2 | WP_068360259.1 or WP_068364971.1 | -
Glutathione oxidoreductase | Oxidized glutathione + H+ + NADPH <-> 2 Reduced glutathione + NADP+ | cytosol | 1.8.1.7 | - | -
Formaldehyde glutathione ligase (spontaneous) | Formaldehyde + Reduced glutathione <-> Hydroxymethylglutathione | cytosol | 4.4.1.22 | none (spontaneous) | -
Formaldehyde dehydrogenase | Hydroxymethylglutathione + NAD+ <-> S-Formylglutathione + H+ + NADH | cytosol | 1.1.1, 1.1.1.284 | WP_068361753.1 | -
S-Formylglutathione hydralase | S-Formylglutathione + H2O -> Formate + Reduced glutathione + H+ | cytosol | 3.1.2.12 | WP_068361745.1 | -
Glutathione hydralase (periplasmic) | Reduced glutathione + H2O -> Cys-Gly + L-Glutamate | periplasm | 3.4.19, 3.4.19.13 | WP_083139660.1 | -
GTP cyclohydrolase I | GTP + H2O -> 2-Amino-4-hydroxy-6-(erythro-1,2,3-trihydroxypropyl)dihydropteridine triphosphate + Formate + H+ | cytosol | 3.5.4.16 | WP_068358641.1 | -
Dihydroneopterin triphosphate pyrophosphatase | 2-Amino-4-hydroxy-6-(erythro-1,2,3-trihydroxypropyl)dihydropteridine triphosphate + H2O -> Dihydroneopterin monophosphate + H+ + Diphosphate | cytosol | 3.6.1.67 | WP_068359067.1 or WP_068362992.1 | -
Dihydroneopterin monophosphate dephosphorylase | Dihydroneopterin monophosphate + H2O -> Dihydroneopterin + Phosphate | cytosol | 3.6.1.- | WP_068359067.1 or WP_068362992.1 | -
Dihydroneopterin aldolase reversible | Dihydroneopterin <-> 6-hydroxymethyl dihydropterin + Glycolaldehyde | cytosol | 4.1.2.25 | WP_068362214.1 or WP_068364925.1 | -
6-hydroxymethyl-dihydropterin pyrophosphokinase | 6-hydroxymethyl dihydropterin + ATP -> 6-hydroxymethyl-dihydropterin pyrophosphate + AMP + H+ | cytosol | 2.7.6.3 | - | -
GTP cyclohydrolase II (25drapp) | GTP + 3 H2O -> 2,5-Diamino-6-(ribosylamino)-4-(3H)-pyrimidinone 5'-phosphate + Formate + 2 H+ + Diphosphate | cytosol | 3.5.4.25 | WP_068357919.1 | -
Diaminohydroxyphosphoribosylaminopryrimidine deaminase (25drapp) | 2,5-Diamino-6-(ribosylamino)-4-(3H)-pyrimidinone 5'-phosphate + H+ + H2O -> 5-Amino-6-(5'-phosphoribosylamino)uracil + Ammonium | cytosol | 3.5.4.26 | WP_068357580.1 | -
5-amino-6-(5-phosphoribosylamino)uracil reductase | 5-Amino-6-(5'-phosphoribosylamino)uracil + H+ + NADPH -> 5-Amino-6-(5'-phosphoribitylamino)uracil + NADP+ | cytosol | 1.1.1.193 | WP_068357580.1 or (WP_068361679.1 and WP_068364390.1) | -
Pyrimidine phosphatase | 5-Amino-6-(5'-phosphoribitylamino)uracil + H2O -> 4-(1-D-Ribitylamino)-5-aminouracil + Phosphate | cytosol | 3.1.3.- | WP_068361679.1 and WP_068364390.1 | -
GTP diphosphokinase | ATP + GTP -> AMP + Guanosine 3'-diphosphate 5'-triphosphate + H+ | cytosol | 2.7.6.5 | WP_068360259.1 | -
Guanosine 3'-diphosphate 5'-triphosphate 3'-diphosphatase | Guanosine 3'-diphosphate 5'-triphosphate + H2O -> GTP + Diphosphate | cytosol | 3.1.7.2 | WP_068360259.1 or WP_068364971.1 | -
Hydroxymethylpyrimidine kinase (ATP) | 4-Amino-5-hydroxymethyl-2-methylpyrimidine + ATP -> 4-Amino-2-methyl-5-phosphomethylpyrimidine + ADP + H+ | cytosol | 2.7.1.49 | WP_068358059.1 | -
Isochorismate synthase | Chorismate <-> Isochorismate | cytosol | 5.4.4.2 | WP_068359225.1 | -
Isopentenyl-diphosphate D-isomerase | Isopentenyl diphosphate <-> Dimethylallyl diphosphate | cytosol | 5.3.3.2 | WP_068357499.1 or WP_068364565.1 | -
Dimethylallyltranstransferase | Dimethylallyl diphosphate + Isopentenyl diphosphate -> Geranyl diphosphate + Diphosphate | cytosol | 2.5.1.1 | WP_068361251.1 or WP_068362577.1 | -
Geranyltranstransferase | Geranyl diphosphate + Isopentenyl diphosphate -> Farnesyl diphosphate + Diphosphate | cytosol | 2.5.1.10 | WP_068360538.1 or WP_068361251.1 or WP_068362577.1 | -
Octaprenyl pyrophosphate synthase | Farnesyl diphosphate + 5 Isopentenyl diphosphate -> All-trans-Octaprenyl diphosphate + 5 Diphosphate | cytosol | 2.5.1.90 | WP_068362577.1 | -
1,4-dihydroxy-2-naphthoate octaprenyltransferase | 1,4-Dihydroxy-2-naphthoate + All-trans-Octaprenyl diphosphate -> 2-Demethylmenaquinone 8 + CO2 + H+ + Diphosphate | cytosol | - | WP_068359096.1 | -
1,4-dihydroxy-2-naphthoate octaprenyltransferase | 1,4-Dihydroxy-2-naphthoate + H+ + All-trans-Octaprenyl diphosphate -> 2-Demethylmenaquinol 8 + CO2 + Diphosphate | cytosol | 2.5.1.74 | WP_068359096.1 | -
S-adenosylmethione:2-demthylmenaquinole methyltransferase (menaquinone 8) | 2-Demethylmenaquinol 8 + S-Adenosyl-L-methionine -> S-Adenosyl-L-homocysteine + H+ + Menaquinol 8 | cytosol | 2.1.1.163 | WP_068362801.1 or WP_083139543.1 | -
Undecaprenyl diphosphate synthase | Farnesyl diphosphate + 8 Isopentenyl diphosphate -> 8 Diphosphate + Undecaprenyl diphosphate | cytosol | 2.5.1, 2.5.1.31, 2.5.1. | WP_068356368.1 | -
3-methyl-2-oxobutanoate hydroxymethyltransferase | 3-Methyl-2-oxobutanoate + H2O + 5,10-Methylenetetrahydrofolate -> 2-Dehydropantoate + 5,6,7,8-Tetrahydrofolate | cytosol | 2.1.2.11 | WP_068361450.1 | -
2-dehydropantoate 2-reductase | 2-Dehydropantoate + H+ + NADPH -> NADP+ + (R)-Pantoate | cytosol | 1.1.1.169 | WP_068356844.1 | -
NAD diphosphatase | H2O + NAD+ -> AMP + 2 H+ + NMN | cytosol | 3.6.1.9 | WP_068357640.1 | -
Nicotinamide-nucleotide adenylyltransferase | ATP + H+ + NMN -> NAD+ + Diphosphate | cytosol | 2.7.7.18 | WP_068360735.1 | -
NAD kinase | ATP + NAD+ -> ADP + H+ + NADP+ | cytosol | 2.7.1.23 | WP_068356364.1 | -
NAD synthase (nh3) | ATP + Deamino-NAD+ + Ammonium -> AMP + H+ + NAD+ + Diphosphate | cytosol | 6.3.1.5 | WP_068362773.1 or (WP_068362584.1 and WP_068364429.1) | -
Nmn hydrolysis | H2O + NMN -> Phosphate + N Ribosylnicotinamide C11H15N2O5 | extracellular space | 3.1.3.5 | WP_068364562.1 | -
Nicotinamidase | H2O + Nicotinamide -> Nicotinate + Ammonium | cytosol | 3.5.1.19 | - | -
Pyridoxal kinase | ATP + Pyridoxal -> ADP + H+ + Pyridoxal 5'-phosphate | cytosol | 2.7.1.35 | - | -
O-succinylbenzoate-CoA synthase | 2-Succinyl-6-hydroxy-2,4-cyclohexadiene-1-carboxylate -> H2O + O-Succinylbenzoate | cytosol | 4.2.1.113 | - | -
O-succinylbenzoate-CoA ligase | ATP + CoA + O-Succinylbenzoate -> AMP + Diphosphate + O-Succinylbenzoyl-CoA | cytosol | 6.2.1.26 | - | -
Naphthoate synthase | O-Succinylbenzoyl-CoA -> CoA + 1,4-Dihydroxy-2-naphthoate | cytosol | 4.1.3.36 | WP_068364914.1 | -
Tyrosine lyase | S-Adenosyl-L-methionine + NADPH + L-Tyrosine -> P-Cresol + 5'-Deoxyadenosine + Dehydroglycine + H+ + L-Methionine + NADP+ | cytosol | 4.1.99.19 | WP_068358065.1 | -
5'-deoxyadenosine nuclosidase | 5'-Deoxyadenosine + H2O -> 5'-deoxyribose + Adenine | cytosol | - | - | -
Coproporphyrinogen oxidase (O2 required) | Coproporphyrinogen III + 2 H+ + O2 -> 2 CO2 + 2 H2O + Protoporphyrinogen IX | cytosol | 1.3.3.3 | WP_068362940.1 or WP_068365270.1 | -
Protoporphyrinogen oxidase (aerobic) | 1.5 O2 + Protoporphyrinogen IX -> 3 H2O + Protoporphyrin | cytosol | 1.3.3.4 | WP_068357593.1 or WP_068365276.1 | -
Ferrochelatase | Fe2+ + Protoporphyrin -> 2 H+ + Protoheme | cytosol | 4.99.1.1 | WP_068365273.1 | -
Oxygen Independent coproporphyrinogen-III oxidase | 2 S-Adenosyl-L-methionine + Coproporphyrinogen III -> 2 CO2 + 2 5'-Deoxyadenosine + 2 L-Methionine + Protoporphyrinogen IX | cytosol | 1.3.99.22 | WP_068359055.1 | -
Glutamate-1-semialdehyde aminotransferase | L-Glutamate 1-semialdehyde <-> 5-Amino-4-oxopentanoate | cytosol | 5.4.3.8 | WP_068365167.1 | -
Porphobilinogen synthase | 2 5-Amino-4-oxopentanoate -> H+ + 2 H2O + Porphobilinogen | cytosol | 4.2.1.24 | WP_068365173.1 | -
Hydroxymethylbilane synthase | H2O + 4 Porphobilinogen -> Hydroxymethylbilane + 4 Ammonium | cytosol | 4.3.1.8 | WP_068365176.1 | -
Uroporphyrinogen-III synthase | Hydroxymethylbilane -> H2O + Uroporphyrinogen III | cytosol | 4.2.1.75 | WP_068355840.1 | -
Uroporphyrinogen methyltransferase | 2 S-Adenosyl-L-methionine + Uroporphyrinogen III -> 2 S-Adenosyl-L-homocysteine + Dihydrosirohydrochlorin + H+ | cytosol | 2.1.1.107 | WP_068355838.1 or WP_068355840.1 | -
Sirohydrochlorin dehydrogenase (NAD) | Dihydrosirohydrochlorin + NAD+ -> H+ + NADH + Sirohydrochlorin | cytosol | 1.3.1.76 | WP_068355838.1 or WP_068355840.1 | -
Sirohydrochlorin ferrochelatase | Fe2+ + Sirohydrochlorin -> 3 H+ + Siroheme | cytosol | 4.99.1.4 | WP_068355838.1 or WP_068355840.1 | -
Uroporphyrinogen decarboxylase (uroporphyrinogen III) | 4 H+ + Uroporphyrinogen III -> 4 CO2 + Coproporphyrinogen III | cytosol | 4.1.1.37 | WP_068365161.1 | -
Glutamyl-tRNA reductase | L-Glutamyl-tRNA(Glu) + H+ + NADPH -> L-Glutamate 1-semialdehyde + NADP+ + TRNA (Glu) | cytosol | 1.2.1.70 | WP_068365179.1 | -
Glutamyl-tRNA synthetase | ATP + L-Glutamate + TRNA (Glu) -> AMP + L-Glutamyl-tRNA(Glu) + Diphosphate | cytosol | 6.1.1.24 | WP_068361399.1 | -

Genes: WP_068356873.1, WP_068357615.1, WP_068364071.1, WP_068359976.1, WP_068362801.1, WP_083139543.1, WP_068358054.1, WP_068357580.1, WP_068361679.1, WP_068364390.1, WP_068361602.1, WP_068363629.1, WP_068362940.1, WP_068365270.1, WP_068359055.1, WP_068357919.1, WP_068355925.1, WP_068359417.1, WP_068359096.1, WP_068362214.1, WP_068364925.1, WP_068356302.1, WP_068361251.1, WP_068362577.1, WP_068359067.1, WP_068362992.1, WP_068359153.1, WP_068356844.1, WP_068355641.1, WP_068359121.1, WP_068361753.1, WP_068365273.1, WP_068359646.1, WP_068361520.1, WP_068359355.1, WP_068365167.1, WP_068360259.1, WP_068364971.1, WP_068365179.1, WP_068361399.1, WP_068360538.1, WP_083139660.1, WP_068358641.1, WP_068365176.1, WP_068358059.1, WP_068359225.1, WP_068364128.1, WP_068357499.1, WP_068364565.1, WP_068361450.1, WP_068357640.1, WP_068356364.1, WP_068362773.1, WP_068362584.1, WP_068364429.1, WP_068360735.1, WP_068364562.1, WP_068364688.1, WP_068364914.1, WP_068361605.1, WP_068358261.1, WP_068361682.1, WP_068356358.1, WP_068361443.1, WP_068359540.1, WP_068363431.1, WP_068365173.1, WP_068365017.1, WP_068357593.1, WP_068365276.1, WP_068358495.1, WP_068362412.1, WP_068361745.1, WP_068355838.1, WP_068355840.1, WP_068361131.1, WP_068358057.1, WP_068358062.1, WP_068358065.1, WP_068356368.1, WP_068365161.1

Subsystem: Cofactor and Prosthetic Group Biosynthesis